# Coenzyme metabolism > chlorophyll metabolism > chlorophyll biosynthesis > protochlorophyllide oxidoreductase (POR) activities

Organism: Digitaria exilis
Source: MapMan bin assignment (PLAZA 5.0)

Coenzyme metabolism > chlorophyll metabolism > chlorophyll biosynthesis > protochlorophyllide oxidoreductase (POR) activities > light-dependent POR (5):
Dexi4A01G0002770, Dexi4B01G0002980, Dexi7A01G0023100, Dexi7B01G0023820, Dexi9B01G0018960

Coenzyme metabolism > chlorophyll metabolism > chlorophyll biosynthesis > protochlorophyllide oxidoreductase (POR) activities > light-dependent POR chaperone (CPP1) (3):
Dexi2A01G0016540, DexiUA01G0014820, Dexi2B01G0015580

Identifier: 7.13.1.4
Parent bin: Coenzyme metabolism > chlorophyll metabolism > chlorophyll biosynthesis
Child terms with annotated genes: Coenzyme metabolism > chlorophyll metabolism > chlorophyll biosynthesis > protochlorophyllide oxidoreductase (POR) activities > light-dependent POR (5); Coenzyme metabolism > chlorophyll metabolism > chlorophyll biosynthesis > protochlorophyllide oxidoreductase (POR) activities > light-dependent POR chaperone (CPP1) (3)
